# Cortisol synthesis and secretion - Propithecus coquereli (Coquerel's sifaka)
KEGG pathway pcoq04927
Organism: Propithecus coquereli (Coquerel's sifaka) (Eukaryotes > Animals > Mammals > Primates)
Derived from the reference map by orthology, which does not show that the pathway is active here.
Class: Organismal Systems > Endocrine system

Cortisol is the main endogenous glucocorticoid, which affects a plethora of physiological functions, e.g., lipid and glucose metabolism, metabolic homeostasis and adaptation to stress. Cortisol production is primarily regulated by corticotropin (ACTH) in zona fasciculata. The stimulatory effect of ACTH on cortisol synthesis depends on cAMP dependent signaling, but also involves membrane depolarization and increased cytosolic Ca2+. Each of cAMP and Ca2+ induces the expression of StAR, stimulating intramitochondrial cholesterol transfer, as well as the steroidogenic enzymes in the pathway from cholesterol to cortisol (e.g., CHE, CYP17A1, CYP11B1).

Interactions and regulation (reference wiring, genes placed by orthology):
  MC2R binds MRAP.
  POMC activates MC2R.
  MC2R activates GNAS/105820083 [GNAS].
  GNAS/105820083 [GNAS] activates ADCY1 group (ADCY1, ADCY2, ADCY3, ADCY4, ADCY5, ADCY6, ADCY7, ADCY8, ADCY9).
  ADCY1 group activates 3',5'-Cyclic AMP.
  3',5'-Cyclic AMP activates PRKACA/PRKACB.
  PRKACA/PRKACB inhibits KCNK2.
  PRKACA/PRKACB activates NR5A1, NR4A1, SP1, PBX1 and CREB1 group (CREB1, ATF2, ATF4, CREB3L2, CREB3L1, CREB3L3, CREB3, CREB3L4, ATF6B, 105807372 [CREB5]).
  NR5A1 induces expression of CYP17A1, STAR and NCEH1.
  KCNK2 indirectly activates CACNA1G/CACNA1H/CACNA1I.
  CREB1 group induces expression of STAR, CYP17A1 and NCEH1.
  PBX1 induces expression of CYP17A1, STAR and NCEH1.
  SP1 induces expression of CYP17A1, STAR and NCEH1.
  NR4A1 induces expression of CYP17A1, STAR and NCEH1.
  AGT activates AGTR1.
  AGTR1 activates GNAQ/GNA11.
  GNAQ/GNA11 activates PLCB1 group (PLCB1, PLCB4, PLCB2, PLCB3).
  GNAQ/GNA11 indirectly inhibits KCNK2.
  PLCB1 group activates D-myo-Inositol 1,4,5-trisphosphate.
  D-myo-Inositol 1,4,5-trisphosphate activates ITPR1/ITPR2/ITPR3.
  NR0B1 inhibits NR5A1.
  Calcium cation inhibits KCNK2.

Genes:
  CACNA1I (105805159): voltage-dependent T-type calcium channel subunit alpha-1I [K04856]
  ATF4 (105805232): cyclic AMP-dependent transcription factor ATF-4 [K04374]
  CACNA1D (105805290): voltage-dependent L-type calcium channel subunit alpha-1D isoform X1 [K04851]
  KCNK2 (105805421): potassium channel subfamily K member 2 [K04913]
  NR0B1 (105805767): nuclear receptor subfamily 0 group B member 1 [K08562]
  PLCB1 (105806167): LOW QUALITY PROTEIN: 1-phosphatidylinositol 4,5-bisphosphate phosphodiesterase beta-1 [K05858; EC 3.1.4.11]
  PLCB4 (105806182): 1-phosphatidylinositol 4,5-bisphosphate phosphodiesterase beta-4 isoform X1 [K05858; EC 3.1.4.11]
  PBX1 (105806461): pre-B-cell leukemia transcription factor 1 isoform X1 [K09355]
  NR5A1 (105806548): steroidogenic factor 1 [K08560]
  NCEH1 (105806950): neutral cholesterol ester hydrolase 1 [K14349; EC 3.1.1.-]
  CYP11A1 (105807291): cholesterol side-chain cleavage enzyme, mitochondrial isoform X1 [K00498; EC 1.14.15.6]
  105807372: cyclic AMP-responsive element-binding protein 5 isoform X1 [K09047]
  ITPR2 (105807599): inositol 1,4,5-trisphosphate receptor type 2 [K04959]
  LDLR (105807852): low-density lipoprotein receptor [K12473]
  PRKACA (105807940): cAMP-dependent protein kinase catalytic subunit alpha isoform X1 [K04345; EC 2.7.11.11]
  ADCY5 (105808688): adenylate cyclase type 5 [K08045; EC 4.6.1.1]
  ADCY7 (105808848): adenylate cyclase type 7 [K08047; EC 4.6.1.1]
  CREB3L2 (105809025): cyclic AMP-responsive element-binding protein 3-like protein 2 [K09048]
  AGTR1 (105809190): type-1 angiotensin II receptor [K04166]
  HSD3B2 (105809629): 3 beta-hydroxysteroid dehydrogenase/Delta 5-->4-isomerase type 2 [K00070; EC 1.1.1.145, 5.3.3.1]
  CREB3L1 (105811104): cyclic AMP-responsive element-binding protein 3-like protein 1 [K09048]
  GNA11 (105811873): guanine nucleotide-binding protein subunit alpha-11 [K04635]
  CREB3L3 (105811984): cyclic AMP-responsive element-binding protein 3-like protein 3 [K09048]
  ADCY1 (105812499): adenylate cyclase type 1 [K08041; EC 4.6.1.1]
  ITPR1 (105812706): inositol 1,4,5-trisphosphate receptor type 1 isoform X1 [K04958]
  ADCY4 (105812764): adenylate cyclase type 4 [K08044; EC 4.6.1.1]
  CACNA1H (105812929): voltage-dependent T-type calcium channel subunit alpha-1H [K04855]
  ADCY9 (105813177): adenylate cyclase type 9 isoform X1 [K08049; EC 4.6.1.1]
  ADCY8 (105813348): adenylate cyclase type 8 isoform X1 [K08048; EC 4.6.1.1]
  PLCB2 (105814456): 1-phosphatidylinositol 4,5-bisphosphate phosphodiesterase beta-2 [K05858; EC 3.1.4.11]
  KCNA4 (105814579): potassium voltage-gated channel subfamily A member 4 [K04877]
  MC2R (105814865): adrenocorticotropic hormone receptor [K04200]
  105815312: voltage-dependent calcium channel L type alpha-1S [K04857]
  GNAQ (105815495): guanine nucleotide-binding protein G(q) subunit alpha [K04634]
  ATF2 (105815570): cyclic AMP-dependent transcription factor ATF-2 isoform X1 [K04450]
  CACNA1C (105815791): voltage-dependent L-type calcium channel subunit alpha-1C isoform X1 [K04850]
  STAR (105815848): steroidogenic acute regulatory protein, mitochondrial [K16931]
  CACNA1F (105816783): voltage-dependent L-type calcium channel subunit alpha-1F isoform X1 [K04853]
  POMC (105816888): pro-opiomelanocortin [K05228]
  KCNK3 (105816916): potassium channel subfamily K member 3 [K04914]
  ADCY3 (105816960): adenylate cyclase type 3 [K08043; EC 4.6.1.1]
  ATF6B (105817861): cyclic AMP-dependent transcription factor ATF-6 beta isoform X1 [K09049]
  CYP21A2 (105817863): steroid 21-hydroxylase [K00513; EC 1.14.14.16]
  NR4A1 (105817898): nuclear receptor subfamily 4 group A member 1 isoform X1 [K04465]
  SP1 (105818043): transcription factor Sp1 isoform X1 [K04684]
  ADCY6 (105818188): adenylate cyclase type 6 [K08046; EC 4.6.1.1]
  CREB3 (105820021): cyclic AMP-responsive element-binding protein 3 [K09048]
  105820083: neuroendocrine secretory protein 55-like [K04632]
  GNAS (105820084): guanine nucleotide-binding protein G(s) subunit alpha isoforms XLas isoform X1 [K04632]
  MRAP (105820836): LOW QUALITY PROTEIN: melanocortin-2 receptor accessory protein [K22398]
  ADCY2 (105821322): adenylate cyclase type 2 [K08042; EC 4.6.1.1]
  ITPR3 (105821681): inositol 1,4,5-trisphosphate receptor type 3 [K04960]
  CREB3L4 (105821904): cyclic AMP-responsive element-binding protein 3-like protein 4 [K09048]
  AGT (105823200): angiotensinogen [K09821]
  PRKACB (105823839): cAMP-dependent protein kinase catalytic subunit beta isoform X1 [K04345; EC 2.7.11.11]
  CREB1 (105823945): cyclic AMP-responsive element-binding protein 1 [K05870]
  CYP17A1 (105824322): steroid 17-alpha-hydroxylase/17,20 lyase [K00512; EC 1.14.14.19, 1.14.14.32]
  CACNA1G (105824424): voltage-dependent T-type calcium channel subunit alpha-1G isoform X1 [K04854]
  SCARB1 (105825562): scavenger receptor class B member 1 [K13885]
  ORAI1 (105825594): calcium release-activated calcium channel protein 1 [K16056]
  PDE8B (105826535): high affinity cAMP-specific and IBMX-insensitive 3',5'-cyclic phosphodiesterase 8B isoform X1 [K18437; EC 3.1.4.53]
  105826943: voltage-dependent calcium channel L type alpha-1S [K04857]
  105827044: LOW QUALITY PROTEIN: high affinity cAMP-specific and IBMX-insensitive 3',5'-cyclic phosphodiesterase 8A-like [K18437; EC 3.1.4.53]
  PLCB3 (105827297): 1-phosphatidylinositol 4,5-bisphosphate phosphodiesterase beta-3 isoform X1 [K05858; EC 3.1.4.11]

Compounds on the reference map, across all species:
AMP; Calcium cation; Cholesterol; Potassium cation; Progesterone; 3',5'-Cyclic AMP; Cortisol; 17alpha-Hydroxyprogesterone; D-myo-Inositol 1,4,5-trisphosphate; Pregnenolone; 17alpha-Hydroxypregnenolone; 11-Deoxycortisol

Related pathways:
  Steroid hormone biosynthesis; Calcium signaling pathway; cAMP signaling pathway; Aldosterone-regulated sodium reabsorption
